# TIGIT
Organism: Macaca mulatta

Receptors in cell-cell communication lists:
1. PVR: listed by ConnectomeDB2025; inferred from the human pair; PMID 19011627, 19815499